Organism: Digitaria exilis
Source: MapMan bin assignment (PLAZA 5.0)

Genes assigned to this bin (2):
- Dexi5A01G0037200
- Dexi5B01G0037140

MapMan bin: Protein biosynthesis > organelle machinery > plastidial ribosome > large ribosomal subunit proteome > component psRPL27
Identifier: 17.7.2.1.23
Parent bin: Protein biosynthesis > organelle machinery > plastidial ribosome > large ribosomal subunit proteome
